Photosystem I in Flavobacterium johnsoniae UW101 ATCC 17061

Genome GCF_000016645.1 (Bacteroidota); 1 of 17 orthologous groups present.

- Ycf37, Photosystem I assembly protein Ycf37, contains TPR repeats (COG5714): FJOH_RS03780 (WP_012022810.1, 258 aa)
Not found in this genome: PsaA (COG5701), PsaB (COG5702), PsaC (COG5703), PsaD (COG5704), PsaE (COG5705), PsaF (COG5706), PsaI (COG5707), PsaJ (COG5708), PsaK (COG5709), PsaL (COG5710), PsaM (COG5711), Ycf4 (COG5712), Ycf3 (COG5713), Ycf33 (COG5715), LHCA5 (COG5743), PsaX (COG5745)
